Dimethylallyl diphosphate biosynthesis in Tenebrio molitor

Class: Isoprenoid biosynthesis. Proteins placed by automatic annotation (unreviewed entries).

Sub-pathway: dimethylallyl diphosphate from isopentenyl diphosphate
Step 1 of 1: isopentenyl-diphosphate Delta-isomerase (EC 5.3.3.2). Genes: GEV33_006984 (A0A8J6HK40)
  isopentenyl diphosphate = dimethylallyl diphosphate [RHEA:23284]
